Solute transport > carrier-mediated transport > fatty acid transporter (FAX)
Solanum lycopersicum, MapMan bin assignment (PLAZA 5.0)

Identifier: 24.2.21
Parent bin: Solute transport > carrier-mediated transport

Genes assigned to this bin (3):
- LOC101250634 (protein FATTY ACID EXPORT 5-like)
- LOC101251306 (protein FATTY ACID EXPORT 5)
- Solyc11g073240.2
